Tryptophan metabolism - Neophocaena asiaeorientalis asiaeorientalis (Yangtze finless porpoise)
KEGG pathway nasi00380
Organism: Neophocaena asiaeorientalis asiaeorientalis (Yangtze finless porpoise) (Eukaryotes > Animals > Mammals > Artiodactyla)
Projected from a reference pathway through KEGG orthologs, so not all of it need apply to this organism.
Class: Metabolism > Amino acid metabolism

[Tryptophan metabolism, tryptophan => kynurenine => 2-aminomuconate (module M00038, complete in this genome)]
(1) L-Tryptophan => L-Formylkynurenine. L-Tryptophan + Oxygen <=> L-Formylkynurenine (R00678, EC 1.13.11.11, 1.13.11.52). Catalysed by tryptophan 2,3-dioxygenase: TDO2 (112400401); indoleamine 2,3-dioxygenase: IDO1 (112413103), IDO2 (112413205).
(2) L-Formylkynurenine => L-Kynurenine. L-Formylkynurenine + H2O <=> Formate + L-Kynurenine (R01959, EC 3.5.1.9). Catalysed by arylformamidase: AFMID (112410441).
(3) L-Kynurenine => 3-Hydroxy-L-kynurenine. L-Kynurenine + Oxygen + NADPH + H+ <=> 3-Hydroxy-L-kynurenine + NADP+ + H2O (R01960, EC 1.14.13.9). Catalysed by kynurenine 3-monooxygenase: KMO (112396692).
(4) 3-Hydroxy-L-kynurenine => 3-Hydroxyanthranilate. 3-Hydroxy-L-kynurenine + H2O <=> 3-Hydroxyanthranilate + L-Alanine (R02668, EC 3.7.1.3). Catalysed by kynureninase: KYNU (112399117).
(5) 3-Hydroxyanthranilate => 2-Amino-3-carboxymuconate semialdehyde. 3-Hydroxyanthranilate + Oxygen <=> 2-Amino-3-carboxymuconate semialdehyde (R02665, EC 1.13.11.6). Catalysed by 3-hydroxyanthranilate 3,4-dioxygenase: HAAO (112405200).
(6) 2-Amino-3-carboxymuconate semialdehyde => 2-Aminomuconate semialdehyde. 2-Amino-3-carboxymuconate semialdehyde <=> 2-Aminomuconate semialdehyde + CO2 (R04323, EC 4.1.1.45). Catalysed by aminocarboxymuconate-semialdehyde decarboxylase: ACMSD (112412432).
(7) 2-Aminomuconate semialdehyde => 2-Aminomuconate. 2-Aminomuconate semialdehyde + NAD+ + H2O <=> 2-Aminomuconate + H+ + NADH (R03889, EC 1.2.1.32). Catalysed by aminomuconate-semialdehyde dehydrogenase: ALDH8A1 (112409124).

[Melatonin biosynthesis, animals, tryptophan => serotonin => melatonin (module M00037, complete in this genome)]
(1) L-Tryptophan => 5-Hydroxy-L-tryptophan. Tetrahydrobiopterin + L-Tryptophan + Oxygen <=> 5-Hydroxy-L-tryptophan + Dihydrobiopterin + H2O (R01814, EC 1.14.16.4). Catalysed by tryptophan 5-monooxygenase: TPH1 (112390601), TPH2 (112394157).
(2) 5-Hydroxy-L-tryptophan => Serotonin. 5-Hydroxy-L-tryptophan <=> Serotonin + CO2 (R02701, EC 4.1.1.28). Catalysed by aromatic-L-amino-acid/L-tryptophan decarboxylase: DDC (112412697).
(3) Serotonin => N-Acetylserotonin. Acetyl-CoA + Serotonin <=> CoA + N-Acetylserotonin (R02911, EC 2.3.1.87). Catalysed by arylalkylamine N-acetyltransferase: AANAT (112410182).
(4) N-Acetylserotonin => Melatonin. S-Adenosyl-L-methionine + N-Acetylserotonin <=> S-Adenosyl-L-homocysteine + Melatonin (R03130, EC 2.1.1.4). Catalysed by acetylserotonin O-methyltransferase: ASMT (112415229).

[Further reactions]
  L-Tryptophan => Tryptamine. L-Tryptophan <=> Tryptamine + CO2 (R00685, EC 4.1.1.105, 4.1.1.28). Catalysed by aromatic-L-amino-acid/L-tryptophan decarboxylase: DDC.
  3-Hydroxyanthranilate => Cinnavalininate. 2 3-Hydroxyanthranilate + 4 Oxygen <=> Cinnavalininate + 2 Superoxide + 2 Hydrogen peroxide + 2 H+ (R02670, EC 1.11.1.6). Catalysed by catalase: CAT (112404579).
  Indole-3-acetaldehyde => Indole-3-acetate. Indole-3-acetaldehyde + NAD+ + H2O <=> Indole-3-acetate + NADH + H+ (R02678, EC 1.2.1.3). Catalysed by aldehyde dehydrogenase (NAD+): ALDH1B1 (112392656), ALDH2 (112397316), ALDH3A2 (112404531); aldehyde dehydrogenase family 9 member A1: ALDH9A1 (112397715); aldehyde dehydrogenase family 7 member A1: ALDH7A1 (112407742).
  L-Tryptophan => Indolepyruvate. L-Tryptophan + H2O + Oxygen <=> Indolepyruvate + Ammonia + Hydrogen peroxide (R00677, EC 1.4.3.2). Catalysed by L-amino-acid oxidase: 112399533, IL4I1 (112415583).
  L-Formylkynurenine => Formylanthranilate. L-Formylkynurenine + H2O <=> Formylanthranilate + L-Alanine (R03936, EC 3.7.1.3). Catalysed by kynureninase: KYNU.
  Formylanthranilate => Anthranilate. Formylanthranilate + H2O <=> Formate + Anthranilate (R00988, EC 3.5.1.9). Catalysed by arylformamidase: AFMID.
  L-Kynurenine => Anthranilate. L-Kynurenine + H2O <=> Anthranilate + L-Alanine (R00987, EC 3.7.1.3). Catalysed by kynureninase: KYNU.
  L-Kynurenine => 4-(2-Aminophenyl)-2,4-dioxobutanoate. L-Kynurenine + 2-Oxoglutarate <=> 4-(2-Aminophenyl)-2,4-dioxobutanoate + L-Glutamate (R01956, EC 2.6.1.7). Catalysed by kynurenine---oxoglutarate transaminase / cysteine-S-conjugate beta-lyase / glutamine---phenylpyruvate transaminase: KYAT3 (112398859), KYAT1 (112411477); kynurenine/2-aminoadipate aminotransferase: AADAT (112403180), 112403186.
  3-Hydroxy-L-kynurenine => 4-(2-Amino-3-hydroxyphenyl)-2,4-dioxobutanoate. 3-Hydroxy-L-kynurenine + 2-Oxoglutarate <=> 4-(2-Amino-3-hydroxyphenyl)-2,4-dioxobutanoate + L-Glutamate (R04171, EC 2.6.1.7). Catalysed by kynurenine---oxoglutarate transaminase / cysteine-S-conjugate beta-lyase / glutamine---phenylpyruvate transaminase: KYAT3, KYAT1; kynurenine/2-aminoadipate aminotransferase: AADAT, 112403186.
  3-Hydroxykynurenamine => 4,8-Dihydroxyquinoline. 3-Hydroxykynurenamine + Oxygen <=> 4,8-Dihydroxyquinoline + Ammonia + Hydrogen peroxide (R04907, EC 1.4.3.4). Catalysed by monoamine oxidase: MAOB (112392469), MAOA (112392470).
  2-Oxoadipate => Glutaryl-CoA. 2-Oxoadipate + CoA + NAD+ <=> Glutaryl-CoA + CO2 + NADH + H+ (R01933, EC 1.2.1.-). Catalysed by dihydrolipoyl dehydrogenase: DLD (112397923); 2-oxoglutarate dehydrogenase E2 component (dihydrolipoamide succinyltransferase): DLST (112394864); 2-oxoadipate dehydrogenase E1 component: DHTKD1 (112392454).
  Glutaryl-CoA => Crotonoyl-CoA. Glutaryl-CoA + Electron-transferring flavoprotein <=> Crotonoyl-CoA + Reduced electron-transferring flavoprotein + CO2 (R02488, EC 1.3.8.6). Catalysed by glutaryl-CoA dehydrogenase: GCDH (112414722).
  Crotonoyl-CoA => (S)-3-Hydroxybutanoyl-CoA. (S)-3-Hydroxybutanoyl-CoA <=> Crotonoyl-CoA + H2O (R03026, EC 4.2.1.17). Catalysed by enoyl-CoA hydratase: ECHS1 (112411182); enoyl-CoA hydratase / 3-hydroxyacyl-CoA dehydrogenase / 3,2-trans-enoyl-CoA isomerase: EHHADH (112415146); enoyl-CoA hydratase / long-chain 3-hydroxyacyl-CoA dehydrogenase: HADHA (112412806).
  (S)-3-Hydroxybutanoyl-CoA => Acetoacetyl-CoA. (S)-3-Hydroxybutanoyl-CoA + NAD+ <=> Acetoacetyl-CoA + NADH + H+ (R01975, EC 1.1.1.35). Catalysed by 3-hydroxyacyl-CoA dehydrogenase: HADH (112397687); enoyl-CoA hydratase / 3-hydroxyacyl-CoA dehydrogenase / 3,2-trans-enoyl-CoA isomerase: EHHADH.
  Acetoacetyl-CoA => Acetyl-CoA. 2 Acetyl-CoA <=> CoA + Acetoacetyl-CoA (R00238, EC 2.3.1.9). Catalysed by acetyl-CoA C-acetyltransferase: ACAT2 (112401622), ACAT1 (112414491).
  5-Hydroxy-L-tryptophan => 5-Hydroxy-N-formylkynurenine. 5-Hydroxy-L-tryptophan + Oxygen <=> 5-Hydroxy-N-formylkynurenine (R02702, EC 1.13.11.52). Catalysed by indoleamine 2,3-dioxygenase: IDO1, IDO2.
  5-Hydroxy-N-formylkynurenine => 5-Hydroxykynurenine. 5-Hydroxy-N-formylkynurenine + H2O <=> 5-Hydroxykynurenine + Formate (R04911, EC 3.5.1.9). Catalysed by arylformamidase: AFMID.
  5-Hydroxykynurenine => 5-Hydroxykynurenamine. 5-Hydroxykynurenamine + CO2 <=> 5-Hydroxykynurenine (R04909, EC 4.1.1.28). Catalysed by aromatic-L-amino-acid/L-tryptophan decarboxylase: DDC.
  5-Hydroxykynurenamine => 4,6-Dihydroxyquinoline. 5-Hydroxykynurenamine + H2O + Oxygen <=> 4,6-Dihydroxyquinoline + Ammonia + Hydrogen peroxide + H2O (R04908, EC 1.4.3.4). Catalysed by monoamine oxidase: MAOB, MAOA.
  Serotonin => 5-Hydroxyindoleacetaldehyde. Serotonin + H2O + Oxygen <=> 5-Hydroxyindoleacetaldehyde + Ammonia + Hydrogen peroxide (R02908, EC 1.4.3.4). Catalysed by monoamine oxidase: MAOB, MAOA.
  5-Hydroxyindoleacetaldehyde => 5-Hydroxyindoleacetate. 5-Hydroxyindoleacetaldehyde + NAD+ + H2O <=> 5-Hydroxyindoleacetate + H+ + NADH (R04903, EC 1.2.1.3). Catalysed by aldehyde dehydrogenase (NAD+): ALDH1B1, ALDH2, ALDH3A2; aldehyde dehydrogenase family 9 member A1: ALDH9A1; aldehyde dehydrogenase family 7 member A1: ALDH7A1.
  5-Hydroxyindoleacetate => 5-Methoxyindoleacetate. S-Adenosyl-L-methionine + 5-Hydroxyindoleacetate <=> S-Adenosyl-L-homocysteine + 5-Methoxyindoleacetate (R04905, EC 2.1.1.4). Catalysed by acetylserotonin O-methyltransferase: ASMT.
  5-Hydroxyindoleacetaldehyde => 5-Hydroxyindoleacetate. 5-Hydroxyindoleacetaldehyde + Oxygen + H2O <=> 5-Hydroxyindoleacetate + Hydrogen peroxide (R04904, EC 1.2.3.1). Catalysed by aldehyde oxidase: AOX1 (112407902).
  Serotonin => Formyl-5-hydroxykynurenamine. Serotonin + Oxygen <=> Formyl-5-hydroxykynurenamine (R02909, EC 1.13.11.52). Catalysed by indoleamine 2,3-dioxygenase: IDO1, IDO2.
  Serotonin => N-Methylserotonin. S-Adenosyl-L-methionine + Serotonin <=> S-Adenosyl-L-homocysteine + N-Methylserotonin (R02910, EC 2.1.1.49). Catalysed by methyltransferase: INMT (112406305).
  Melatonin => Formyl-N-acetyl-5-methoxykynurenamine. Melatonin + Oxygen <=> Formyl-N-acetyl-5-methoxykynurenamine (R03628, EC 1.13.11.52). Catalysed by indoleamine 2,3-dioxygenase: IDO1, IDO2.
  Melatonin => 6-Hydroxymelatonin. Melatonin + [Reduced NADPH---hemoprotein reductase] + Oxygen <=> 6-Hydroxymelatonin + [Oxidized NADPH---hemoprotein reductase] + H2O (R03629, EC 1.14.14.1). Catalysed by cytochrome P450 family 1 subfamily A1: CYP1A1 (112410978); cytochrome P450 family 1 subfamily A2: 112410949; cytochrome P450 family 1 subfamily B1: CYP1B1 (112405151).
  Tryptamine => Indole-3-acetaldehyde. Tryptamine + H2O + Oxygen <=> Indole-3-acetaldehyde + Ammonia + Hydrogen peroxide (R02173, EC 1.4.3.22, 1.4.3.4). Catalysed by monoamine oxidase: MAOB, MAOA; diamine oxidase: AOC1 (112405919).
  Tryptamine => N-Methyltryptamine. S-Adenosyl-L-methionine + Tryptamine <=> S-Adenosyl-L-homocysteine + N-Methyltryptamine (R02174, EC 2.1.1.49). Catalysed by methyltransferase: INMT.

[Modules complete in this genome]
  Melatonin biosynthesis, animals, tryptophan => serotonin => melatonin (M00037)
  Tryptophan metabolism, tryptophan => kynurenine => 2-aminomuconate (M00038)
  NAD biosynthesis, tryptophan => quinolinate => NAD (M00912)
